Glycerophospholipid metabolism in Halalkalicoccus paucihalophilus

Class: Membrane lipid metabolism. Proteins placed by automatic annotation (unreviewed entries).

Member: geranylgeranylglycerol-phosphate geranylgeranyltransferase (EC 2.5.1.42). Genes: HAPAU_24080 (A0A151ADT3)
  sn-3-O-(geranylgeranyl)glycerol 1-phosphate + (2E,6E,10E)-geranylgeranyl diphosphate = 2,3-bis-O-(geranylgeranyl)-sn-glycerol 1-phosphate + diphosphate [RHEA:18109]
Member: sn-glycerol-1-phosphate dehydrogenase (EC 1.1.1.261). Genes: egsA_1 (HAPAU_03010, A0A151AJ24)
  sn-glycerol 1-phosphate + NAD(+) = dihydroxyacetone phosphate + NADH + H(+) [RHEA:21412]
  sn-glycerol 1-phosphate + NADP(+) = dihydroxyacetone phosphate + NADPH + H(+) [RHEA:21416]
Member: phosphoglycerol geranylgeranyltransferase (EC 2.5.1.41). Genes: HAPAU_01690 (A0A151AIM9)
  sn-glycerol 1-phosphate + (2E,6E,10E)-geranylgeranyl diphosphate = sn-3-O-(geranylgeranyl)glycerol 1-phosphate + diphosphate [RHEA:23404]
Member: CDP-2,3-bis-(O-geranylgeranyl)-sn-glycerol synthase (EC 2.7.7.67). Genes: carS (HAPAU_08350, A0A151AHQ1)
  2,3-bis-O-(geranylgeranyl)-sn-glycerol 1-phosphate + CTP + H(+) = CDP-2,3-bis-O-(geranylgeranyl)-sn-glycerol + diphosphate [RHEA:25690]
